Pathway: Ribosome biogenesis in eukaryotes - Babesia duncani
KEGG pathway bdw03008
Organism: Babesia duncani (Eukaryotes > Protists > Alveolates > Apicomplexans)
The steps and any description are KEGG's general ones. This genome's genes are matched to them by orthology.
Only part of this genome's gene assignments is listed here.
Class: Genetic Information Processing > Translation

Genes
  BdWA1_001555 (94335853): RIO kinase 2 [K07179; EC 2.7.11.1]
  BdWA1_002390 (94336688): GTP-binding nuclear protein Ran [K07936]
  BdWA1_001527 (94335825): U4/U6 small nuclear ribonucleoprotein SNU13 [K12845]
